D-ribose degradation in Rosellinia necatrix

Class: Carbohydrate metabolism. Proteins placed by automatic annotation (unreviewed entries).

Sub-pathway: D-ribose 5-phosphate from beta-D-ribopyranose
Step 2 of 2: ribokinase (EC 2.7.1.15). Genes: SAMD00023353_0100360 (A0A1S7UI01)
  D-ribose + ATP = D-ribose 5-phosphate + ADP + H(+) [RHEA:13697]
